Organism: Mycolicibacterium neoaurum VKM Ac-1815D. Proteins placed by automatic annotation (unreviewed entries).

Sub-pathway: 2-amino-4-hydroxy-6-hydroxymethyl-7,8-dihydropteridine diphosphate from 7,8-dihydroneopterin triphosphate
Step 3 of 4: dihydroneopterin aldolase (EC 4.1.2.25); 7,8-dihydroneopterin oxygenase (EC 1.13.11.81). Genes: D174_25010 (V5XIE4)
  7,8-dihydroneopterin = 6-hydroxymethyl-7,8-dihydropterin + glycolaldehyde [RHEA:10540]
  7,8-dihydroneopterin + O2 = 7,8-dihydroxanthopterin + glycolaldehyde + formate + H(+) [RHEA:45332]
Step 4 of 4: 2-amino-4-hydroxy-6-hydroxymethyldihydropteridine diphosphokinase (EC 2.7.6.3). Genes: D174_25005 (V5XHZ3)
  6-hydroxymethyl-7,8-dihydropterin + ATP = (7,8-dihydropterin-6-yl)methyl diphosphate + AMP + H(+) [RHEA:11412]

Sub-pathway: 7,8-dihydrofolate from 2-amino-4-hydroxy-6-hydroxymethyl-7,8-dihydropteridine diphosphate and 4-aminobenzoate
Step 1 of 2: dihydropteroate synthase (EC 2.5.1.15). Genes: D174_25015 (V5XJB4)
  (7,8-dihydropterin-6-yl)methyl diphosphate + 4-aminobenzoate = 7,8-dihydropteroate + diphosphate [RHEA:19949]

Not placed at a step:
Other members. Genes: D174_11690 (V5X9S9), D174_20800 (V5XFP4)

Pathway: tetrahydrofolate biosynthesis (cofactor biosynthesis) in Mycolicibacterium neoaurum VKM Ac-1815D.
